Others in Neisseria mucosa C102
Subsystem of AGORA2 Neisseria mucosa C102, a genome-scale metabolic model of Neisseria mucosa C102, version 2.01. It holds 4 reactions and 5 genes.
Reactions are grouped by the subsystem they have in other AGORA2 strains.

1. Protein glutamine amidohydrolase
   Protein-Glutamine + H2O <-> Ammonium + Protein glutamate  (cytoplasm)
   Genes: HMPREF0604_RS00415

2. NADPH protein-disulfide oxidoreductase
   NADP+ + Protein dithiol <-> H+ + NADPH + Protein disulfide  (cytoplasm)
   Genes: HMPREF0604_RS02645

3. triphosphoribosyl-dephospho-CoA synthase
   ATP + Dephospho-CoA + H+ <-> Adenine + 2-(5-triphosphoribosyl)-3-dephospho-CoA  (cytoplasm)
   Genes: HMPREF0604_RS01440 or WP_003746048.1

4. Peptide-methionine thioredoxin-disulfide S-oxidoreductase
   H2O + Peptide-L-methionine + Oxidized thioredoxin <-> Peptide-L-methionine (R)-S-oxide + Reduced thioredoxin  (cytoplasm)
   Genes: HMPREF0604_RS05875

Genes: HMPREF0604_RS00415, HMPREF0604_RS02645, HMPREF0604_RS01440, WP_003746048.1, HMPREF0604_RS05875